MapMan bin: Protein biosynthesis > ribosome biogenesis > large ribosomal subunit (LSU) > LSU processome > 60S ribosomal subunit cytoplasmic maturation > maturation factor (GDP1)
Species: Panicum hallii
Database: MapMan bin assignment (PLAZA 5.0)
Identifier: 17.1.2.2.3.7
Parent bin: Protein biosynthesis > ribosome biogenesis > large ribosomal subunit (LSU) > LSU processome > 60S ribosomal subunit cytoplasmic maturation

Genes assigned to this bin (1):
- Pahal.5G024000
